Metabolic network seed_Seed261594_1 of Bacillus anthracis: one group of reactions.

- (R)-S-Lactoylglutathione methylglyoxal-lyase (isomerizing) (rxn01834): (R)-S-lactoylglutathione <=> methylglyoxal + glutathione [cytoplasm]. Genes: peg.1060
- S-ribosylhomocysteine lyase (rxn05958): (S)-4,5-dihydroxypentane-2,3-dione + L-homocysteine <=> S-(5-deoxy-D-ribos-5-yl)-L-homocysteine [cytoplasm]. Genes: peg.4972
- Cystathionine L-homocysteine-lyase (deaminating) (rxn00950): D-cystathionine + H2O => L-homocysteine + pyruvate + NH4(+) [cytoplasm]. Genes: peg.4440
- L-cystathionine cysteine-lyase (deaminating; 2-oxobutanoate-forming) (rxn00742): D-cystathionine + H2O => 2-oxobutanoate + NH4(+) + L-cysteine [cytoplasm]. Genes: peg.4553
- L-Cysteine hydrogen-sulfide-lyase (deaminating; pyruvate-forming) (rxn00566): L-cysteine + H2O => hydrogen sulfide + H(+) + pyruvate + NH4(+) [cytoplasm]. Genes: peg.4440 or peg.4553

Group: Lyases: carbon-sulfur lyases (EC 4.4)
